Biosynthesis of unsaturated fatty acids - Vibrio chaetopteri
KEGG pathway vck01040
Organism: Vibrio chaetopteri (Prokaryotes > Bacteria > other Gammaproteobacteria > Vibrio)
Genes are placed on KEGG's reference pathway by orthology. The organism may not use every step.
Class: Metabolism > Lipid metabolism

Reactions
Palmitoyl-CoA => Hexadecanoic acid. Palmitoyl-CoA + H2O <=> CoA + Hexadecanoic acid (R01274, EC 3.1.2.2, 3.1.2.20, 3.1.2.-). Catalysed by acyl-CoA thioesterase I: PG915_20230, PG915_22965; acyl-CoA thioesterase II: tesB (PG915_05520); acyl-CoA thioesterase: yciA (PG915_10570).
Stearoyl-CoA => Oleoyl-CoA. Stearoyl-CoA + 2 Ferrocytochrome b5 + Oxygen + 2 H+ <=> Oleoyl-CoA + 2 Ferricytochrome b5 + 2 H2O (R02222, EC 1.14.19.1). Catalysed by stearoyl-CoA desaturase (Delta-9 desaturase): PG915_10415.
Palmitoyl-CoA => Palmitoleoyl-CoA. Palmitoyl-CoA + 2 Ferrocytochrome b5 + Oxygen + 2 H+ <=> Palmitoleoyl-CoA + 2 Ferricytochrome b5 + 2 H2O (R12173, EC 1.14.19.1). Catalysed by stearoyl-CoA desaturase (Delta-9 desaturase): PG915_10415.
